# ABC transporters - Psychromicrobium lacuslunae
KEGG pathway ari02010
Organism: Psychromicrobium lacuslunae (Prokaryotes > Bacteria > Actinomycetota > Psychromicrobium)
Genes are placed on KEGG's reference pathway by orthology. The organism may not use every step.
Class: Environmental Information Processing > Membrane transport

## Interactions and regulation (reference wiring, genes placed by orthology)
Orthophosphate is linked to the complex of UM93_14365 [pstB]/UM93_08955 [pstB] + UM93_14360 [pstA] + UM93_14355 [pstC]/UM93_08935 [pstC] + UM93_14350 [pstS]/UM93_08945 [pstS] (relation type not given).
Alkanesulfonate is linked to the complex of UM93_10680 [ssuB] + UM93_10675 [ssuC] + UM93_10685 [ssuA] (relation type not given).
Lipo-oligosaccharide is linked to the complex of UM93_00120 [nodI] + UM93_00125 [nodJ]/UM93_00130 [nodJ] (relation type not given).
Hemine is linked to UM93_13145 [hrtB] (relation type not given).
Molybdate is linked to UM93_01620 [modB] (relation type not given).
L-Cystine is linked to the complex of glnQ + UM93_16400 [tcyB] + UM93_16405 [tcyA] (relation type not given).
L-Glutamate is linked to the complex of UM93_08630 [gluA] + UM93_08645 [gluD] + UM93_08640 [gluC] + UM93_08635 [gluB] (relation type not given).
2-Aminoethylphosphonate is linked to the complex of UM93_09780 [phnV] + UM93_09790 [phnT] + UM93_09795 [phnS] + UM93_09785 [phnU] (relation type not given).
Heme is linked to UM93_08565 [ccmC] (relation type not given).
Maltose/Maltodextrin is linked to UM93_16110 [msmX] (relation type not given).
Betaine/Choline/L-Proline is linked to the complex of UM93_08820 [opuA] + UM93_08810 [opuBD]/UM93_08815 [opuBD] + UM93_08805 [opuC] (relation type not given).
Galactose oligosaccharide/Cyclomaltodextrin/Maltodextrin is linked to UM93_16110 [msmX] (relation type not given).
L-Valine/L-Leucine/L-Isoleucine is linked to the complex of UM93_06840 [livF]/UM93_16780 [livF] + UM93_06835 [livG]/UM93_16775 [livG] + UM93_16770 [livM] + UM93_16765 [livH]/UM93_06830 [livH] + UM93_16760 [livK]/UM93_06825 [livK] (relation type not given).
Melibiose/Raffinose/Isomaltotriose is linked to UM93_16110 [msmX] (relation type not given).
Mannitol/D-Sorbitol is linked to the complex of UM93_16110 [msmX] + UM93_13895 [smoG] + UM93_13900 [smoF] + UM93_13905 [smoE] (relation type not given).
D-Methionine is linked to the complex of UM93_03005 [metN] + UM93_03000 [metI] + UM93_03010 [metQ] (relation type not given).
Sucrose/Maltose/alpha,alpha-Trehalose is linked to UM93_16110 [msmX] (relation type not given).
Aldotetraouronic acid is linked to the complex of UM93_08140 [lplC]/UM93_13390 [lplC] + UM93_13385 [lplB] + UM93_08135 [lplA] (relation type not given).
Oligopeptide is linked to the complex of UM93_08720 [oppF] + UM93_08725 [oppC] + UM93_08730 [oppB] + UM93_08735 [oppA] (relation type not given).
alpha,alpha-Trehalose/Maltose is linked to the complex of UM93_15160 [thuG] + UM93_15155 [thuF] + UM93_15150 [thuE] (relation type not given).
N-Acetyl-D-glucosamine is linked to the complex of UM93_13865 [ngcG] + UM93_13860 [ngcF] + UM93_13855 [ngcE] (relation type not given).
Glutathione is linked to the complex of UM93_12250 [gsiD] + UM93_12255 [gsiC] + UM93_08745 [gsiB]/UM93_12240 [gsiB] (relation type not given).
Cellobiose is linked to UM93_16110 [msmX] (relation type not given).
Chitobiose is linked to the complex of UM93_09900 [chiG] + UM93_09895 [chiF] + UM93_09890 [chiE] (relation type not given).
alpha-1,5-L-Arabinobiose/alpha-1,5-L-Arabinotriose/alpha-1,5-L-Arabinotetraose is linked to UM93_16110 [msmX] (relation type not given).
Chitobiose is linked to UM93_16110 [msmX] (relation type not given).
Coelichelin/Fe-enterobactin is linked to the complex of UM93_13105 [fepB]/UM93_12110 [fagD] + UM93_12105 [fepD]/UM93_13110 [fepD] + UM93_13120 [fepC] + UM93_12100 [fepG]/UM93_13115 [fepG] (relation type not given).
Fe(III)hydroxamate is linked to the complex of UM93_02380 [fhuD] + UM93_02385 [fhuB] + UM93_02375 [fhuC] (relation type not given).
D-Glucose/D-Mannose is linked to UM93_16110 [msmX] (relation type not given).
Adenosine/Inosine/Uridine is linked to the complex of UM93_00310 [bmpA] + UM93_00325 [nupC] + UM93_00315 [nupA] + UM93_00320 [nupB] (relation type not given).
AI-2/D-Ribose/D-Xylose is linked to the complex of UM93_12455 [rbsA] + UM93_12450 [rbsC] + UM93_12445 [rbsB] (relation type not given).
Biotin is linked to the complex of UM93_04015 [bioN] + UM93_04025 [bioY] (relation type not given).
Biotin is linked to the complex of UM93_11835 [ecfT] + UM93_04025 [bioY] (relation type not given).
sn-Glycerol 3-phosphate is linked to the complex of UM93_09510 [ugpE] + UM93_09505 [ugpA] + UM93_09515 [ugpB] (relation type not given).

## Genes
UM93_10685: sulfonate ABC transporter substrate-binding protein [K15553]
UM93_10675: sulfate ABC transporter permease [K15554]
UM93_10680: sulfate ABC transporter ATP-binding protein [K15555; EC 7.6.2.14]
UM93_01620: molybdate ABC transporter permease [K02018]
UM93_09795: phosphonate ABC transporter substrate-binding protein [K11081]
UM93_09780: phosphonate ABC transporter permease [K11082]
UM93_09785: 2-aminoethylphosphonate transport system permease PhnU [K11083]
UM93_09790: hypothetical protein [K11084]
UM93_08805: glycine/betaine ABC transporter substrate-binding protein [K05845]
UM93_08810: ABC transporter permease [K05846]
UM93_08815: ABC transporter permease [K05846]
UM93_08820: glycine/betaine ABC transporter ATPase [K05847; EC 7.6.2.9]
UM93_16110: sugar ABC transporter ATP-binding protein [K10112; EC 7.5.2.-]
UM93_13905: sugar ABC transporter substrate-binding protein [K10227]
UM93_13900: sugar ABC transporter permease [K10228]
UM93_13895: mannitol ABC transporter permease [K10229]
UM93_08135: sugar ABC transporter substrate-binding protein [K17318]
UM93_13385: sugar ABC transporter ATPase [K17319]
UM93_08140: ABC transporter permease [K17320]
UM93_13390: ABC transporter permease [K17320]
UM93_15150: ABC transporter substrate-binding protein [K10236]
UM93_15155: ABC transporter permease [K10237]
UM93_15160: sugar ABC transporter permease [K10238]
UM93_13855: sugar ABC transporter sugar-binding protein [K10200]
UM93_13860: sugar ABC transporter permease [K10201]
UM93_13865: sugar ABC transporter permease [K10202]
UM93_09890: sugar ABC transporter substrate-binding protein [K17244]
UM93_09895: ABC transporter permease [K17245]
UM93_09900: ABC transporter permease [K17246]
UM93_16795: sugar ABC transporter substrate-binding protein [K10546]
UM93_16800: sugar ABC transporter permease [K10547]
UM93_16805: ABC transporter ATP-binding protein [K10548; EC 7.5.2.-]
UM93_00310: membrane protein [K07335]
UM93_00320: ABC transporter permease [K23535]
UM93_00325: ABC transporter permease [K23536]
UM93_00315: heme ABC transporter ATP-binding protein [K23537]
UM93_12445: LacI family transcriptional regulator [K10439]
UM93_12450: ribose ABC transporter permease [K10440]
UM93_12455: D-ribose transporter ATP-binding protein [K10441; EC 7.5.2.7]
UM93_09515: carbohydrate-binding protein [K05813]
UM93_09505: glycerol-3-phosphate ABC transporter permease [K05814]
UM93_09510: glycerol-3-phosphate ABC transporter permease [K05815]
UM93_14350: phosphate ABC transporter substrate-binding protein [K02040]
UM93_08945: hypothetical protein [K02040]
UM93_14355: phosphate ABC transporter permease [K02037]
UM93_08935: phosphate ABC transporter permease [K02037]
UM93_14360: phosphate ABC transporter permease [K02038]
UM93_14365: hypothetical protein [K02036; EC 7.3.2.1]
UM93_08955: phosphate ABC transporter ATP-binding protein [K02036; EC 7.3.2.1]
UM93_08635: ABC transporter substrate-binding protein [K10005]
UM93_08640: amino acid ABC transporter permease [K10006]
UM93_08645: amino acid ABC transporter permease [K10007]
UM93_08630: glutamate ABC transporter ATP-binding protein [K10008; EC 7.4.2.1]
UM93_16405: L-cystine-binding protein TcyA [K02424]
UM93_16400: amino acid ABC transporter permease [K10009]
glnQ (UM93_16395): glutamine ABC transporter ATP-binding protein [K10010; EC 7.4.2.1]
UM93_16760: transporter [K01999]
UM93_06825: branched-chain amino acid ABC transporter substrate-binding protein [K01999]
UM93_16765: branched-chain amino acid ABC transporter permease [K01997]
UM93_06830: inner-membrane translocator [K01997]
UM93_06835: branched-chain amino acid ABC transporter permease [K01995]
UM93_16770: branched-chain amino acid ABC transporter [K01998]
UM93_16775: branched-chain amino acid ABC transporter ATP-binding protein [K01995]
UM93_06840: branched-chain amino acid ABC transporter ATP-binding protein [K01996]
UM93_16780: amino acid ABC transporter ATPase [K01996]
UM93_03010: hypothetical protein [K02073]
UM93_03000: methionine ABC transporter ATP-binding protein [K02072]
UM93_03005: methionine ABC transporter ATP-binding protein [K02071]
UM93_08735: ABC transporter substrate-binding protein [K15580]
UM93_08730: ABC transporter permease [K15581]
UM93_08725: peptide ABC transporter permease [K15582]
UM93_08720: ABC transporter ATP-binding protein [K10823]
UM93_08745: ABC transporter substrate-binding protein [K13889]
UM93_12240: hypothetical protein [K13889]
UM93_12255: ABC transporter permease [K13890]
UM93_12250: hypothetical protein [K13891]
UM93_13105: ferric enterobactin (enterochelin)-binding protein [K23185]
UM93_12110: ABC transporter substrate-binding protein [K25286]
UM93_12105: iron ABC transporter permease [K23186]
UM93_13110: ABC transporter permease [K23186]
UM93_12100: enterobactin ABC transporter permease [K23187]
UM93_13115: iron ABC transporter permease [K23187]
UM93_13120: ABC transporter [K23188; EC 7.2.2.17, 7.2.2.-]
UM93_02380: hypothetical protein [K23227]
UM93_02385: ABC transporter permease [K23228]
UM93_02375: hypothetical protein [K10829; EC 7.2.2.16]
UM93_04025: biotin operon repressor [K03523]
UM93_04015: cobalt permease-like transporter [K16783]
UM93_11835: cobalt transporter [K16785]
UM93_00125: ABC transporter [K09694]
UM93_00130: ABC transporter [K09694]
UM93_00120: ABC transporter [K09695]
UM93_13145: ABC transporter substrate-binding protein [K09813]
UM93_08565: hypothetical protein [K02195]
UM93_07485: cell division protein FtsX [K09811]
UM93_07490: cell division protein FtsE [K09812]
UM93_16490: multidrug ABC transporter ATPase [K18887]
UM93_16495: multidrug ABC transporter ATP-binding protein [K18888]
UM93_11035: elongation factor 3 [K18230]
